Organism: Rugamonas rubra. Proteins placed by automatic annotation (unreviewed entries).

Sub-pathway: protoheme from protoporphyrin-IX
Step 1 of 1: protoporphyrin ferrochelatase (EC 4.98.1.1); coproporphyrin ferrochelatase (EC 4.99.1.9). Genes: hemH (SAMN02982985_05591, A0A1I4UCN2)
  heme b + 2 H(+) = protoporphyrin IX + Fe(2+) [RHEA:22584]
  Fe-coproporphyrin III + 2 H(+) = coproporphyrin III + Fe(2+) [RHEA:49572]

Not placed at a step:
Other members. Genes: SAMN02982985_03010 (A0A1I4NJU2)

Pathway: protoheme biosynthesis (porphyrin-containing compound metabolism) in Rugamonas rubra.
